AGORA2 Proteus vulgaris 08MAS1600: Pyruvate metabolism
Organism: Proteus vulgaris 08MAS1600
21 reactions and 30 genes.
Reactions are grouped by the subsystem they have in other AGORA2 strains.

1. aldehyde dehydrogenase (aminoacetaldehyde, nad[c]) (AACGLYDH), EC 1.2.1.3
   Aminoacetaldehyde + Water + Nicotinamide adenine dinucleotide ⇌ Glycine + 2 proton + Nicotinamide adenine dinucleotide - reduced  (cytoplasm)
   Genes: Proteus_vulgaris_08MAS1600__.RAST.CDS.1827

2. 2-Oxogluterate synthase (AKGS), EC 1.2.4.2, 1.8.1.4, 2.3.1.61
   Carbon dioxide + Nicotinamide adenine dinucleotide - reduced + Succinyl-CoA → 2-Oxoglutarate + Coenzyme A + Nicotinamide adenine dinucleotide  (cytoplasm)
   Genes: Proteus_vulgaris_08MAS1600__.RAST.CDS.1490 or Proteus_vulgaris_08MAS1600__.RAST.CDS.1489

3. alcohol dehydrogenase (glycerol) (ALCD19), EC 1.1.1.1
   D-Glyceraldehyde + proton + Nicotinamide adenine dinucleotide - reduced ⇌ Glycerol + Nicotinamide adenine dinucleotide  (cytoplasm)
   Genes: Proteus_vulgaris_08MAS1600__.RAST.CDS.594 or Proteus_vulgaris_08MAS1600__.RAST.CDS.1396

4. alcohol dehydrogenase (butanol) (ALCD4), EC 1.1.1.-
   butanol + Nicotinamide adenine dinucleotide ⇌ Butanal + proton + Nicotinamide adenine dinucleotide - reduced  (cytoplasm)
   Genes: Proteus_vulgaris_08MAS1600__.RAST.CDS.536 and unknown gene

5. Malic Enzyme (NADP) (ME2), EC 1.1.1.40
   L-malate + Nicotinamide adenine dinucleotide phosphate → Carbon dioxide + Nicotinamide adenine dinucleotide phosphate - reduced + Pyruvate  (cytoplasm)
   Genes: Proteus_vulgaris_08MAS1600__.RAST.CDS.2016

6. D-Lactate Dehydrogenase (LDH_D), EC 1.1.1.28
   D-lactate + Nicotinamide adenine dinucleotide ⇌ proton + Nicotinamide adenine dinucleotide - reduced + Pyruvate  (cytoplasm)
   Genes: Proteus_vulgaris_08MAS1600__.RAST.CDS.738 or Proteus_vulgaris_08MAS1600__.RAST.CDS.1195

7. pyruvate formate lyase (PFL), EC 2.3.1.54
   Coenzyme A + Pyruvate → Acetyl-CoA + Formate  (cytoplasm)
   Genes: Proteus_vulgaris_08MAS1600__.RAST.CDS.1981 or Proteus_vulgaris_08MAS1600__.RAST.CDS.3282 or Proteus_vulgaris_08MAS1600__.RAST.CDS.1348 or Proteus_vulgaris_08MAS1600__.RAST.CDS.1349 or Proteus_vulgaris_08MAS1600__.RAST.CDS.3281

8. acetaldehyde dehydrogenase (acetylating) (ACALD), EC 1.2.1.10
   Acetaldehyde + Coenzyme A + Nicotinamide adenine dinucleotide ⇌ Acetyl-CoA + proton + Nicotinamide adenine dinucleotide - reduced  (cytoplasm)
   Genes: Proteus_vulgaris_08MAS1600__.RAST.CDS.594 or Proteus_vulgaris_08MAS1600__.RAST.CDS.3285

9. Acetyl-CoA:carbon-dioxide ligase (ADP-forming) (ACCOACL), EC 6.4.1.2
   Acetyl-CoA + Carboxybiotin-carboxyl-carrier protein → Holocarboxylase (biotin covalent bound to Lys residue of apoC) + Malonyl-CoA  (cytoplasm)
   Genes: Proteus_vulgaris_08MAS1600__.RAST.CDS.403 and (Proteus_vulgaris_08MAS1600__.RAST.CDS.3008 or Proteus_vulgaris_08MAS1600__.RAST.CDS.866)

10. phosphotransacetylase (PTAr), EC 2.3.1.8
   Acetyl-CoA + hydrogenphosphate ⇌ Acetyl phosphate + Coenzyme A  (cytoplasm)
   Genes: Proteus_vulgaris_08MAS1600__.RAST.CDS.2236

11. acetate kinase (ACKr), EC 2.7.2.1
   Acetate + ATP ⇌ Acetyl phosphate + ADP  (cytoplasm)
   Genes: Proteus_vulgaris_08MAS1600__.RAST.CDS.2235

12. acylphosphatase (2) (ACYP_2), EC 3.6.1.7
   Acetyl phosphate + Water → Acetate + proton + hydrogenphosphate  (cytoplasm)
   Genes: Proteus_vulgaris_08MAS1600__.RAST.CDS.1289

13. pyruvate oxidase (POX), EC 1.2.2.2
   Water + Pyruvate + Ubiquinone-8 → Acetate + Carbon dioxide + Ubiquinol-8  (cytoplasm)
   Genes: Proteus_vulgaris_08MAS1600__.RAST.CDS.3176

14. pyruvate decarboxylase (PYRDC), EC 4.1.1.1
   proton + Pyruvate → Acetaldehyde + Carbon dioxide  (cytoplasm)
   Genes: Proteus_vulgaris_08MAS1600__.RAST.CDS.1197

15. phosphoenolpyruvate carboxylase, reversible (PPCr), EC 4.1.1.31
   proton + Oxaloacetate + hydrogenphosphate ⇌ Carbon dioxide + Water + Phosphoenolpyruvate  (cytoplasm)
   Genes: Proteus_vulgaris_08MAS1600__.RAST.CDS.3169

16. Dihydroxyacetone phosphotransferase (DHAPT), EC 2.7.1.121
   glycerone + Phosphoenolpyruvate → Dihydroxyacetone phosphate + Pyruvate  (cytoplasm)
   Genes: Proteus_vulgaris_08MAS1600__.RAST.CDS.2872 or Proteus_vulgaris_08MAS1600__.RAST.CDS.2872 or Proteus_vulgaris_08MAS1600__.RAST.CDS.2872 or Proteus_vulgaris_08MAS1600__.RAST.CDS.2873 or Proteus_vulgaris_08MAS1600__.RAST.CDS.2872 or Proteus_vulgaris_08MAS1600__.RAST.CDS.2874

17. Methylglyoxal Synthase (MGSA), EC 4.2.3.3
   Dihydroxyacetone phosphate → methylglyoxal + hydrogenphosphate  (cytoplasm)
   Genes: Proteus_vulgaris_08MAS1600__.RAST.CDS.1292

18. Lactoylglutathione Lyase (LGTHL), EC 4.4.1.5
   Reduced glutathione + methylglyoxal → (R)-S-lactoylglutathionate(1-)  (cytoplasm)
   Genes: Proteus_vulgaris_08MAS1600__.RAST.CDS.1020

19. Hydroxyacylglutathione Hydrolase (GLYOX), EC 3.1.2.6
   Water + (R)-S-lactoylglutathionate(1-) → Reduced glutathione + proton + D-lactate  (cytoplasm)
   Genes: Proteus_vulgaris_08MAS1600__.RAST.CDS.39

20. D-Lactate dehydrogenase irreversible (D_LACD), EC 1.1.2.4, 1.1.2.5
   2 Ferricytochrome c + D-lactate → 2 Ferrocytochrome C + 2 proton + Pyruvate  (cytoplasm)
   Genes: Proteus_vulgaris_08MAS1600__.RAST.CDS.738 or Proteus_vulgaris_08MAS1600__.RAST.CDS.1195

21. D-lactate dehydrogenase (LDH_D2), EC 1.1.2.4
   D-lactate + Ubiquinone-8 → Pyruvate + Ubiquinol-8  (cytoplasm)
   Genes: Proteus_vulgaris_08MAS1600__.RAST.CDS.738 or Proteus_vulgaris_08MAS1600__.RAST.CDS.1195